Dimethylallyl diphosphate biosynthesis in Mycobacteroides chelonae

Class: Isoprenoid biosynthesis. Proteins placed by automatic annotation (unreviewed entries).

Sub-pathway: dimethylallyl diphosphate from (2E)-4-hydroxy-3-methylbutenyl diphosphate
Step 1 of 1: 4-hydroxy-3-methylbut-2-enyl diphosphate reductase (EC 1.17.7.4). Genes: ispH (BKG84_05540, A0A1S1M3D7)
  isopentenyl diphosphate + 2 oxidized [2Fe-2S]-[ferredoxin] + H2O = (2E)-4-hydroxy-3-methylbut-2-enyl diphosphate + 2 reduced [2Fe-2S]-[ferredoxin] + 2 H(+) [RHEA:24488]
  dimethylallyl diphosphate + 2 oxidized [2Fe-2S]-[ferredoxin] + H2O = (2E)-4-hydroxy-3-methylbut-2-enyl diphosphate + 2 reduced [2Fe-2S]-[ferredoxin] + 2 H(+) [RHEA:24825]
